Organism: Rouxiella badensis. Proteins placed by automatic annotation (unreviewed entries).

Sub-pathway: UDP-N-acetyl-alpha-D-glucosamine from N-acetyl-alpha-D-glucosamine 1-phosphate
Step 1 of 1: UDP-N-acetylglucosamine diphosphorylase (EC 2.7.7.23); glucosamine-1-phosphate N-acetyltransferase (EC 2.3.1.157). Genes: glmU (BS640_19500, A0A1X0WAJ5)
  N-acetyl-alpha-D-glucosamine 1-phosphate + UTP + H(+) = UDP-N-acetyl-alpha-D-glucosamine + diphosphate [RHEA:13509]
  alpha-D-glucosamine 1-phosphate + acetyl-CoA = N-acetyl-alpha-D-glucosamine 1-phosphate + CoA + H(+) [RHEA:13725]

Pathway: UDP-N-acetyl-alpha-D-glucosamine biosynthesis (nucleotide-sugar biosynthesis) in Rouxiella badensis.
